tRNA modification in Kinneretia DAIF2

Genome GCF_015624425.1 (Betaproteobacteria); 39 of 67 orthologous groups present.

- DusA, tRNA-dihydrouridine synthase (COG0042; EC 1.3.1.91): G8A07_RS09765 (WP_249937283.1, 321 aa), G8A07_RS16430 (WP_249937022.1, 348 aa), G8A07_RS21780 (WP_195794048.1, 350 aa)
  (1) 5,6-dihydrouridine(20) in tRNA + NADP(+) = uridine(20) in tRNA + NADPH + H(+). (2) 5,6-dihydrouridine(20) in tRNA + NAD(+) = uridine(20) in tRNA + NADH + H(+)
- MiaA, tRNA A37 N6-isopentenylltransferase MiaA (COG0324; EC 2.5.1.75): G8A07_RS14000 (WP_195792668.1, 314 aa)
  adenosine(37) in tRNA + dimethylallyl diphosphate = N(6)-dimethylallyladenosine(37) in tRNA + diphosphate
- MiaB, tRNA A37 methylthiotransferase MiaB (COG0621; EC 2.8.4.3): G8A07_RS06295 (WP_195796219.1, 445 aa), G8A07_RS10125 (WP_195796882.1, 464 aa)
  N(6)-dimethylallyladenosine(37) in tRNA + (sulfur carrier)-SH + AH2 + 2 S-adenosyl-L-methionine = 2-methylsulfanyl-N(6)-dimethylallyladenosine(37) in tRNA + (sulfur carrier)-H + 5'-deoxyadenosine + L-methionine + A + S-adenosyl-L-homocysteine + 2 H(+)
- TsaB, tRNA A37 threonylcarbamoyladenosine modification protein TsaB (COG1214): G8A07_RS04745 (WP_195795949.1, 237 aa)
- TsaC, tRNA A37 threonylcarbamoyladenosine synthetase subunit TsaC/SUA5/YrdC (COG0009; EC 2.7.7.87): G8A07_RS04730 (WP_195795946.1, 336 aa), G8A07_RS08520 (WP_195796610.1, 210 aa)
  L-threonine + hydrogencarbonate + ATP = L-threonylcarbamoyladenylate + diphosphate + H2O
- TsaD, tRNA A37 threonylcarbamoyltransferase TsaD (COG0533; EC 2.3.1.234): G8A07_RS16080 (WP_195793045.1, 343 aa)
  L-threonylcarbamoyladenylate + adenosine(37) in tRNA = N(6)-L-threonylcarbamoyladenosine(37) in tRNA + AMP + H(+)
- TsaE, tRNA A37 threonylcarbamoyladenosine biosynthesis protein TsaE (COG0802): G8A07_RS14060 (WP_249936993.1, 162 aa)
- TcdA, tRNA A37 threonylcarbamoyladenosine dehydratase (COG1179): G8A07_RS18990 (WP_195793557.1, 265 aa)
- TrmB, tRNA G46 N7-methylase TrmB (COG0220; EC 2.1.1.33): G8A07_RS16860 (WP_195793183.1, 231 aa)
  guanosine(46) in tRNA + S-adenosyl-L-methionine = N(7)-methylguanosine(46) in tRNA + S-adenosyl-L-homocysteine
- TrmD, tRNA G37 N-methylase TrmD (COG0336; EC 2.1.1.228): G8A07_RS17580 (WP_195793305.1, 257 aa)
  guanosine(37) in tRNA + S-adenosyl-L-methionine = N(1)-methylguanosine(37) in tRNA + S-adenosyl-L-homocysteine + H(+)
- MnmA, tRNA U34 2-thiouridine synthase MnmA/TrmU, contains the PP-loop ATPase domain (COG0482; EC 2.8.1.13): G8A07_RS25940 (WP_305798629.1, 372 aa)
  S-sulfanyl-L-cysteinyl-[protein] + uridine(34) in tRNA + AH2 + ATP = 2-thiouridine(34) in tRNA + L-cysteinyl-[protein] + A + AMP + diphosphate + H(+)
- MnmC, tRNA U34 5-methylaminomethyl-2-thiouridine-forming methyltransferase MnmC (COG4121; EC 2.1.1.61): G8A07_RS16725 (WP_195793156.1, 635 aa)
  5-aminomethyl-2-thiouridine(34) in tRNA + S-adenosyl-L-methionine = 5-methylaminomethyl-2-thiouridine(34) in tRNA + S-adenosyl-L-homocysteine + H(+)
- MnmE, tRNA U34 5-carboxymethylaminomethyl modifying GTPase MnmE/TrmE (COG0486): G8A07_RS27660 (WP_195795105.1, 458 aa)
- MnmG, tRNA U34 5-carboxymethylaminomethyl modifying enzyme MnmG/GidA (COG0445): G8A07_RS00560 (WP_195795205.1, 652 aa)
- PcnB, tRNA nucleotidyltransferase/poly(A) polymerase (COG0617; EC 2.7.7.72): G8A07_RS04775 (WP_195795955.1, 413 aa), G8A07_RS17625 (WP_195793314.1, 520 aa)
  a tRNA precursor + 2 CTP + ATP = a tRNA with a 3' CCA end + 3 diphosphate
- QueA, S-adenosylmethionine:tRNA-ribosyltransferase-isomerase (queuine synthetase) (COG0809; EC 2.4.99.17): G8A07_RS01155 (WP_195795315.1, 358 aa)
  7-aminomethyl-7-carbaguanosine(34) in tRNA + S-adenosyl-L-methionine = epoxyqueuosine(34) in tRNA + adenine + L-methionine + 2 H(+)
- QueC, 7-cyano-7-deazaguanine synthase (queuosine biosynthesis) (COG0603; EC 6.3.4.20): G8A07_RS25310 (WP_195794669.1, 246 aa)
  7-carboxy-7-carbaguanine + NH4(+) + 2 ATP = 7-cyano-7-carbaguanine + 2 AMP + 2 diphosphate + 2 H(+)
- QueD, 6-pyruvoyl-tetrahydropterin synthase (COG0720; EC 4.1.2.50): G8A07_RS00055 (WP_195795118.1, 368 aa), G8A07_RS00415 (WP_195795179.1, 375 aa)
  7,8-dihydroneopterin 3'-triphosphate + H2O = 6-carboxy-5,6,7,8-tetrahydropterin + triphosphate + acetaldehyde + 2 H(+)
- QueE, 7-carboxy-7-deazaguanine synthase NrdG/QueE (COG0602; EC:4.3.99.3): G8A07_RS00060 (WP_195795119.1, 210 aa)
  6-carboxy-5,6,7,8-tetrahydropterin + H(+) = 7-carboxy-7-carbaguanine + NH4(+)
- QueFC, NADPH-dependent 7-cyano-7-deazaguanine reductase QueF, C-terminal domain (COG0780; EC 1.7.1.13): G8A07_RS13340 (WP_195797754.1, 143 aa)
  7-aminomethyl-7-carbaguanine + 2 NADP(+) = 7-cyano-7-carbaguanine + 2 NADPH + 3 H(+)
- QueG, Epoxyqueuosine reductase QueG (queuosine biosynthesis) (COG1600; EC 1.17.99.6): G8A07_RS14065 (WP_195792680.1, 381 aa)
  epoxyqueuosine(34) in tRNA + AH2 = queuosine(34) in tRNA + A + H2O
- SelU, tRNA 2-selenouridine synthase SelU, contains rhodanese domain (COG2603; EC 2.5.1.-): G8A07_RS17285 (WP_195793255.1, 354 aa)
- SpoU, tRNA G18 (ribose-2'-O)-methylase SpoU (COG0566; EC 2.1.1.34): G8A07_RS12980 (WP_195797389.1, 247 aa), G8A07_RS19445 (WP_195793639.1, 261 aa)
  guanosine(18) in tRNA + S-adenosyl-L-methionine = 2'-O-methylguanosine(18) in tRNA + S-adenosyl-L-homocysteine + H(+)
- TadA, tRNA(Arg) A34 adenosine deaminase TadA (COG0590; EC 3.5.4.33): G8A07_RS10285 (WP_249937293.1, 191 aa)
  adenosine(34) in tRNA + H2O + H(+) = inosine(34) in tRNA + NH4(+)
- RluF, tRNA(Tyr)-35 pseudouridylate synthase RluF (COG1187): G8A07_RS11780 (WP_195797171.1, 240 aa), G8A07_RS14010 (WP_195792670.1, 437 aa), G8A07_RS19635 (WP_195793672.1, 652 aa)
- Tgt, Queuine/archaeosine tRNA-ribosyltransferase (COG0343; EC 2.4.2.29): G8A07_RS00040 (WP_195795115.1, 431 aa), G8A07_RS01315 (WP_195795344.1, 375 aa)
  7-aminomethyl-7-carbaguanine + guanosine(34) in tRNA = 7-aminomethyl-7-carbaguanosine(34) in tRNA + guanine
- TilS, tRNA(Ile)-lysidine synthase TilS/MesJ or tRNA-C32 2-thiocytidine synthase TtcA (COG0037; EC 6.3.4.19;EC 2.8.1.-): G8A07_RS07130 (WP_195796364.1, 383 aa), G8A07_RS10530 (WP_249937296.1, 432 aa), G8A07_RS23085 (WP_249937110.1, 312 aa)
  cytidine(34) in tRNA(Ile2) + L-lysine + ATP = lysidine(34) in tRNA(Ile2) + AMP + diphosphate + H(+)
- Trm4, tRNA-C34 or C48 C5-methylase Trm4/Trm9 (COG0144; EC:2.1.1.229;EC 2.1.1.-): G8A07_RS16635 (WP_195793138.1, 420 aa), G8A07_RS25280 (WP_195794663.1, 450 aa)
  5-(carboxymethyl)uridine(34) in tRNA + S-adenosyl-L-methionine = 5-(2-methoxy-2-oxoethyl)uridine(34) in tRNA + S-adenosyl-L-homocysteine
- Trm7, tRNA-C32/G34 (ribose-2'-O)-methylase Trm7 (COG0293; EC 2.1.1.205): G8A07_RS17020 (WP_195793209.1, 222 aa)
  cytidine(32)/guanosine(34) in tRNA + 2 S-adenosyl-L-methionine = 2'-O-methylcytidine(32)/2'-O-methylguanosine(34) in tRNA + 2 S-adenosyl-L-homocysteine + 2 H(+)
- TrmA, tRNA/tmRNA/rRNA uracil-C5-methylase, TrmA/RlmC/RlmD family (COG2265; EC 2.1.1.35;EC 2.1.1.189;EC 2.1.1.190): G8A07_RS17060 (WP_195793217.1, 455 aa)
  uridine(54) in tRNA + S-adenosyl-L-methionine = 5-methyluridine(54) in tRNA + S-adenosyl-L-homocysteine + H(+); uridine(747) in 23S rRNA + S-adenosyl-L-methionine = 5-methyluridine(747) in 23S rRNA + S-adenosyl-L-homocysteine + H(+); uridine(1939) in 23S rRNA + S-adenosyl-L-methionine = 5-methyluridine(1939) in 23S rRNA + S-adenosyl-L-homocysteine + H(+)
- TrmJ, tRNA-C32,U32 (ribose-2'-O)-methylase TrmJ or a related methyltransferase (COG0565; EC 2.1.1.200): G8A07_RS16240 (WP_249937018.1, 242 aa)
  (1) cytidine(32) in tRNA + S-adenosyl-L-methionine = 2'-O-methylcytidine(32) in tRNA + S-adenosyl-L-homocysteine + H(+). (2) uridine(32) in tRNA + S-adenosyl-L-methionine = 2'-O-methyluridine(32) in tRNA + S-adenosyl-L-homocysteine + H(+)
- CmoM, tRNA-U34 5-carboxymethoxyuridine methylase CmoM (COG2227; EC:2.1.1.-): G8A07_RS06760 (WP_195796296.1, 221 aa), G8A07_RS12570 (WP_195797312.1, 233 aa), G8A07_RS14940 (WP_195792831.1, 263 aa), G8A07_RS16795 (WP_195793170.1, 186 aa)
- TapT, tRNA-U47 aminocarboxypropyltransferase TapT (COG1187; EC:2.5.1.25): G8A07_RS11780 (WP_195797171.1, 240 aa), G8A07_RS14010 (WP_195792670.1, 437 aa), G8A07_RS19635 (WP_195793672.1, 652 aa)
  a uridine in tRNA + S-adenosyl-L-methionine = a 3-[(3S)-3-amino-3-carboxypropyl]uridine in tRNA + S-methyl-5'-thioadenosine + H(+)
- TrmL, tRNA(Leu) C34 or U34 (ribose-2'-O)-methylase TrmL, contains SPOUT domain (COG0219; EC 2.1.1.207): G8A07_RS06795 (WP_195796303.1, 157 aa)
  (1) cytidine(34) in tRNA + S-adenosyl-L-methionine = 2'-O-methylcytidine(34) in tRNA + S-adenosyl-L-homocysteine + H(+). (2) 5-carboxymethylaminomethyluridine(34) in tRNA(Leu) + S-adenosyl-L-methionine = 5-carboxymethylaminomethyl-2'-O-methyluridine(34) in tRNA(Leu) + S-adenosyl-L-homocysteine + H(+)
- TrmR, tRNA 5-hydroxyU34 O-methylase TrmR/YrrM (COG4122; EC 2.1.1.-): G8A07_RS02955 (WP_195795637.1, 217 aa)
- Trm14, tRNA-G6 N2-methylase Trm14 (COG0116; EC 2.1.1.256): G8A07_RS25875 (WP_195794777.1, 421 aa)
  guanosine(6) in tRNA + S-adenosyl-L-methionine = N(2)-methylguanosine(6) in tRNA + S-adenosyl-L-homocysteine + H(+)
- TruA, tRNA-U38,U39,U40 pseudouridine synthase TruA (COG0101; EC 5.4.99.12): G8A07_RS13190 (WP_249937326.1, 262 aa)
  uridine(38/39/40) in tRNA = pseudouridine(38/39/40) in tRNA
- TruB, tRNA-U55 pseudouridine synthase TruB (COG0130; EC 5.4.99.25): G8A07_RS16510 (WP_195793120.1, 313 aa)
  uridine(55) in tRNA = pseudouridine(55) in tRNA
- TruD, tRNA(Glu) U13 pseudouridine synthase TruD (COG0585; EC 5.4.99.27): G8A07_RS13925 (WP_195792653.1, 342 aa)
  uridine(13) in tRNA = pseudouridine(13) in tRNA
Not found in this genome: MiaE (COG4445), Bud32 (COG3642), Pcc1 (COG2892), Trm11 (COG1041), CCA1 (COG1746), Cgi121 (COG1617), Gcd14 (COG2519), Pus10 (COG1258), SEN2 (COG1676), Tan1 (COG1818), Thg1 (COG4021), TiaS (COG1571), TmcA (COG1444), TmcAL (COG1323), Trl1 (COG5324), Trm5 (COG2520), TrmFO (COG1206), Dcm (COG0270), CmoB (COG0500), TrmK (COG2384), TrmN6 (COG4123), TrmO (COG1720), TrmY (COG1901), Trm1 (COG1867), Trm10 (COG2419), Tyw1 (COG0731), Tyw3 (COG1590),  (COG2117)
